EMBL GEMs Nocardia paucivorans NBRC 100373: Vitamins and Cofactor Biosynthesis
Organism: Nocardia paucivorans NBRC 100373
6 reactions and 4 genes.
The model file names no subsystems; reactions are grouped by the subsystem or pathway that their identifiers have in BiGG, VMH, KEGG or MetaCyc, so a group may be only a fragment of its pathway.

1. Acyl Carrier Protein Synthase, EC 3.6.1.-
   Coenzyme A + H2O => 2 H+ + Pantetheine 4'-phosphate + Adenosine 3',5'-bisphosphate  (cytosol)
   Genes: WP_085995099.1

2. Hydroxymethylpyrimidine kinase (CTP)
   4-Amino-5-hydroxymethyl-2-methylpyrimidine + CTP => 4-Amino-2-methyl-5-phosphomethylpyrimidine + CDP + H+  (cytosol)
   Genes: WP_040792872.1

3. Hydroxymethylpyrimidine kinase (UTP)
   4-Amino-5-hydroxymethyl-2-methylpyrimidine + UTP => 4-Amino-2-methyl-5-phosphomethylpyrimidine + H+ + UDP  (cytosol)
   Genes: WP_040792872.1

4. Hydroxymethylpyrimidine kinase (GTP)
   4-Amino-5-hydroxymethyl-2-methylpyrimidine + GTP => 4-Amino-2-methyl-5-phosphomethylpyrimidine + GDP + H+  (cytosol)
   Genes: WP_040792872.1

5. 2C-methyl-D-erythritol 2,4 cyclodiphosphate dehydratase
   2-C-methyl-D-erythritol 2,4-cyclodiphosphate + H+ + Ferredoxin (reduced form 4:2) => 1-hydroxy-2-methyl-2-(E)-butenyl 4-diphosphate + H2O + Ferredoxin (oxidized form 4:2)  (cytosol)
   Genes: WP_040791399.1

6. Phosphopantothenate-cysteine ligase, EC 6.3.2.5
   D-4'-Phosphopantothenate + CTP + L-Cysteine => N-((R)-4-Phosphopantothenoyl)-L-cysteine + CDP + H+ + Phosphate  (cytosol)
   Genes: WP_051133175.1

Genes: WP_085995099.1, WP_040792872.1, WP_040791399.1, WP_051133175.1